Organism: Lentilactobacillus hilgardii DSM 20176 = ATCC 8290. Proteins placed by automatic annotation (unreviewed entries).

Sub-pathway: acetyl-CoA from acetate
Step 1 of 2: acetate kinase (EC 2.7.2.1). Genes: ackA (HMPREF0519_0338, C0XGH7), ackA (HMPREF0519_2075, C0XLG4)
  acetate + ATP = acetyl phosphate + ADP [RHEA:11352]

Pathway: acetyl-CoA biosynthesis (metabolic intermediate biosynthesis) in Lentilactobacillus hilgardii DSM 20176 = ATCC 8290.
